Organism: Plasmodium berghei ANKA. Proteins placed by automatic annotation (unreviewed entries).

Sub-pathway: 5-aminolevulinate from glycine
Step 1 of 1: 5-aminolevulinate synthase (EC 2.3.1.37). Genes: PBANKA_1459200 (A0A509ASX4)
  succinyl-CoA + glycine + H(+) = 5-aminolevulinate + CO2 + CoA [RHEA:12921]

Sub-pathway: coproporphyrinogen-III from 5-aminolevulinate
Step 1 of 4: porphobilinogen synthase (EC 4.2.1.24). Genes: PBANKA_1304100 (A0A509ARD4)
  2 5-aminolevulinate = porphobilinogen + 2 H2O + H(+) [RHEA:24064]
Step 3 of 4: uroporphyrinogen-III synthase (EC 4.2.1.75). Genes: PBANKA_1460600 (A0A509ARH6)
  hydroxymethylbilane = uroporphyrinogen III + H2O [RHEA:18965]

Not placed at a step:
Other members. Genes: PBANKA_0105900 (A0A509ABT6), PBANKA_0906600 (A0A509APJ4)

Pathway: protoporphyrin-IX biosynthesis (porphyrin-containing compound metabolism) in Plasmodium berghei ANKA.
